Inositol phosphate metabolism - Kalymmatonema gypsitolerans
KEGG pathway scys00562
Organism: Kalymmatonema gypsitolerans (Prokaryotes > Bacteria > Cyanobacteriota > Kalymmatonema)
Projected from a reference pathway through KEGG orthologs, so not all of it need apply to this organism.
Class: Metabolism > Carbohydrate metabolism

## Reactions
1D-myo-Inositol 3-phosphate => myo-Inositol. 1D-myo-Inositol 3-phosphate + H2O <=> myo-Inositol + Orthophosphate (R01187, EC 3.1.3.25). Catalysed by myo-inositol-1(or 4)-monophosphatase: NIES4073_14450, NIES4073_46770.
Inositol 1-phosphate => myo-Inositol. Inositol 1-phosphate + H2O <=> myo-Inositol + Orthophosphate (R01185, EC 3.1.3.25). Catalysed by myo-inositol-1(or 4)-monophosphatase: NIES4073_14450, NIES4073_46770.
3-Oxopropanoate => Acetyl-CoA. 3-Oxopropanoate + CoA + NAD+ <=> Acetyl-CoA + CO2 + NADH + H+ (R00705, EC 1.2.1.18, 1.2.1.27). Catalysed by malonate-semialdehyde dehydrogenase (acetylating) / methylmalonate-semialdehyde dehydrogenase: NIES4073_83850.
3-Oxopropanoate => Acetyl-CoA. 3-Oxopropanoate + CoA + NADP+ <=> Acetyl-CoA + CO2 + NADPH + H+ (R00706, EC 1.2.1.18). Catalysed by malonate-semialdehyde dehydrogenase (acetylating) / methylmalonate-semialdehyde dehydrogenase: NIES4073_83850.
Glycerone phosphate => D-Glyceraldehyde 3-phosphate. D-Glyceraldehyde 3-phosphate <=> Glycerone phosphate (R01015, EC 5.3.1.1). Catalysed by triosephosphate isomerase (TIM): tpiA (NIES4073_53150).
myo-Inositol 4-phosphate => myo-Inositol. myo-Inositol 4-phosphate + H2O <=> myo-Inositol + Orthophosphate (R01186, EC 3.1.3.25). Catalysed by myo-inositol-1(or 4)-monophosphatase: NIES4073_14450, NIES4073_46770.
Phytic acid => D-myo-Inositol 1,2,4,5,6-pentakisphosphate. Phytic acid + H2O <=> D-myo-Inositol 1,2,4,5,6-pentakisphosphate + Orthophosphate (R03371, EC 3.1.3.8). Catalysed by 3-phytase: NIES4073_12310.

## Compounds on the reference map, across all species
Acetyl-CoA; D-Glucose 6-phosphate; Glycerone phosphate; D-Glyceraldehyde 3-phosphate; myo-Inositol; D-Glucuronate; 3-Oxopropanoate; D-Tagaturonate; 1,2-Diacyl-sn-glycerol; 2,4,6/3,5-Pentahydroxycyclohexanone; Inositol 1-phosphate; 1-Phosphatidyl-D-myo-inositol; Phytic acid; 1D-myo-Inositol 1,4-bisphosphate; 1D-myo-Inositol 1,3,4-trisphosphate; D-myo-Inositol 1,4,5-trisphosphate; 1D-myo-Inositol 1,3,4,5-tetrakisphosphate; 1-Phosphatidyl-1D-myo-inositol 4-phosphate; 1D-myo-Inositol 1,3,4,5,6-pentakisphosphate; myo-Inositol 4-phosphate; D-Bornesitol; L-Bornesitol; 1D-myo-Inositol 3-phosphate; D-myo-Inositol 1,3-bisphosphate; D-myo-Inositol 3,4-bisphosphate; 3D-3,5/4-Trihydroxycyclohexane-1,2-dione; 1D-myo-Inositol 1,3,4,6-tetrakisphosphate; 1D-myo-Inositol 3,4,5,6-tetrakisphosphate; 1-Phosphatidyl-1D-myo-inositol 3-phosphate; D-myo-Inositol 1,2,4,5,6-pentakisphosphate; Inositol 1,2,3,5,6-pentakisphosphate; 1-Phosphatidyl-D-myo-inositol 4,5-bisphosphate; Phosphatidylinositol-3,4,5-trisphosphate; scyllo-Inositol; 2-Deoxy-5-keto-D-gluconic acid; 2-Deoxy-5-keto-D-gluconic acid 6-phosphate; 1-Diphosinositol pentakisphosphate; 5-PP-InsP5; 1-Phosphatidyl-1D-myo-inositol 3,4-bisphosphate; 1D-myo-Inositol 1,4,5,6-tetrakisphosphate; 1-Phosphatidyl-1D-myo-inositol 3,5-bisphosphate; 1-Phosphatidyl-1D-myo-inositol 5-phosphate; 5-Deoxy-D-glucuronate; CDP-1L-myo-inositol; Bis(1L-myo-inositol)-3,1'-phosphate 1-phosphate; 1D-chiro-Inositol; 1-Keto-D-chiro-inositol; 1D-myo-Inositol 1,5-bis(diphosphate) 2,3,4,6-tetrakisphosphate; 3-Dehydro-scyllo-inosose; 5-Dehydro-L-gluconate

## Related pathways
Glycolysis / Gluconeogenesis; Citrate cycle (TCA cycle); Pentose and glucuronate interconversions; Glycerophospholipid metabolism
